KBase model GCF_000024465.1: Cofactor and Prosthetic Group Biosynthesis
Organism: Puniceispirillum marinum (SeqCode)
5 reactions and 8 genes.
The model file names no subsystems; reactions are grouped by the subsystem or pathway that their identifiers have in BiGG, VMH, KEGG or MetaCyc, so a group may be only a fragment of its pathway.

1. 2C-methyl-D-erythritol 2,4 cyclodiphosphate dehydratase (rxn05293_c0)
   NADH + H+ + 2-C-methyl-D-erythritol2-4-cyclodiphosphate -> H2O + NAD + 1-Hydroxy-2-methyl-2-butenyl 4-diphosphate  (cytosol)
   Genes: SAR116_RS09900

2. thiazole phosphate synthesis (rxn09310_c0)
   ATP + L-Tyrosine + L-Cysteine + 1-deoxy-D-xylulose5-phosphate -> H2O + CO2 + PPi + AMP + L-Alanine + 2 H+ + 4-Methyl-5--2-phosphoethyl-thiazole + 4-Hydroxy-benzylalcohol  (cytosol)
   Genes: SAR116_RS10155 and SAR116_RS03975 and SAR116_RS07535 and SAR116_RS05235 and SAR116_RS08100 and SAR116_RS10150

3. Cobalt-precorrin-2 C(20)-methyltransferase (rxn04046_c0), EC 2.1.1.151
   S-Adenosyl-L-methionine + 2 H+ + Cobalt-precorrin 2 <-> S-Adenosyl-homocysteine + Cobalt-precorrin 3  (cytosol)
   Genes: SAR116_RS02905

4. 4-amino-2-methyl-5-phosphomethylpyrimidine synthetase (rxn08131_c0)
   H2O + NAD + AIR -> NADH + 2 Formate + 4 H+ + 4-Amino-5-phosphomethyl-2-methylpyrimidine  (cytosol)

5. S-adenosylmethione:2-demethylmenaquinone methyltransferase (rxn10094_c0)
   S-Adenosyl-L-methionine + 2-Demethylmenaquinone 8 -> S-Adenosyl-homocysteine + H+ + Menaquinone 8  (cytosol)

Genes: SAR116_RS09900, SAR116_RS10155, SAR116_RS03975, SAR116_RS07535, SAR116_RS05235, SAR116_RS08100, SAR116_RS10150, SAR116_RS02905